Pathway: O-Antigen nucleotide sugar biosynthesis - Streptococcus viridans
KEGG pathway svf00541
Organism: Streptococcus viridans (Prokaryotes > Bacteria > Bacilli > Streptococcus)
Derived from the reference map by orthology, which does not show that the pathway is active here.
Class: Metabolism > Glycan biosynthesis and metabolism

dTDP-L-Rha biosynthesis, Glc-1P => dTDP-L-Rha (module M00793, complete in this genome):
1. D-Glucose 1-phosphate => dTDP-glucose. dTTP + D-Glucose 1-phosphate <=> Diphosphate + dTDP-glucose (R02328, EC 2.7.7.24). Catalysed by glucose-1-phosphate thymidylyltransferase: rmlA (NCTC3166_00885).
2. dTDP-glucose => dTDP-4-oxo-6-deoxy-D-glucose. dTDP-glucose <=> dTDP-4-oxo-6-deoxy-D-glucose + H2O (R06513, EC 4.2.1.46). Catalysed by dTDP-glucose 4,6-dehydratase: rmlB (NCTC3166_00887).
3. dTDP-4-oxo-6-deoxy-D-glucose <=> dTDP-4-dehydro-beta-L-rhamnose (R06514, EC 5.1.3.13). Catalysed by dTDP-4-dehydrorhamnose 3,5-epimerase: cps19fO (NCTC3166_00886).
4. dTDP-4-dehydro-beta-L-rhamnose => dTDP-L-rhamnose. dTDP-L-rhamnose + NADP+ <=> dTDP-4-dehydro-beta-L-rhamnose + NADPH + H+ (R02777, EC 1.1.1.133). Catalysed by dTDP-4-dehydrorhamnose reductase: rmlD (NCTC3166_01257).

Further reactions:
  UDP-N-acetyl-alpha-D-glucosamine <=> UDP-N-acetyl-D-mannosamine (R00420, EC 5.1.3.14). Catalysed by UDP-N-acetylglucosamine 2-epimerase (non-hydrolysing): mnaA (NCTC3166_00209), wecB (NCTC3166_01884).
  N-Acetylneuraminate => N-Acetyl-D-mannosamine. N-Acetylneuraminate <=> N-Acetyl-D-mannosamine + Pyruvate (R01811, EC 4.1.3.3). Catalysed by N-acetylneuraminate lyase: nanH (NCTC3166_00092).
  D-Glucose 1-phosphate <=> UDP-glucose. UTP + D-Glucose 1-phosphate <=> Diphosphate + UDP-glucose (R00289, EC 2.7.7.9). Catalysed by UTP--glucose-1-phosphate uridylyltransferase: galU (NCTC3166_01832).
  N-Acetyl-alpha-D-glucosamine 1-phosphate => UDP-N-acetyl-alpha-D-glucosamine. UTP + N-Acetyl-alpha-D-glucosamine 1-phosphate <=> Diphosphate + UDP-N-acetyl-alpha-D-glucosamine (R00416, EC 2.7.7.23). Catalysed by bifunctional UDP-N-acetylglucosamine pyrophosphorylase / glucosamine-1-phosphate N-acetyltransferase: glmU (NCTC3166_00664).

Modules complete in this genome:
  dTDP-L-Rha biosynthesis, Glc-1P => dTDP-L-Rha (M00793)
